2,3-cis-flavanols biosynthesis

Organism: Zea mays NC358
Source: MaizeGDB_E2P2_NC358 E2P2 pathway table (computationally predicted pathway/genome database)

Reaction steps:
1. (-)-epigallocatechin + 2 NADP+ => delphinidin + 2 NADPH + 3 H+ (EC 1.3.1.77; RXN-9723)
   no enzyme is linked to this step in the database
2. (-)-epiafzelechin + 2 NADP+ => 3 H+ + pelargonidin + 2 NADPH (EC 1.3.1.77; RXN-9724)
   no enzyme is linked to this step in the database
3. (-)-epicatechin + 2 NADP+ => cyanidin + 2 NADPH + 3 H+ (EC 1.3.1.77; RXN-9725)
   enzyme: anthocyanidin reductase [(2R,3R)-flavan-3-ol-forming], encoded by Zm00037ab330930

Genes (1): Zm00037ab330930

Identifier: PWY-6035
Synonyms: 2,3-cis-flavan-3-ols biosynthesis
Pathway class: Flavonol Biosynthesis; Metabolic Clusters
Linked pathways: pelargonidin -> anthocyanin biosynthesis; cyanidin -> anthocyanin biosynthesis
Evidence in the reference record: experimental
References: PMID 12532018

Summary (from the reference record of this pathway):
Flavonoids are highly diverse class of plant plant polyphenols (with about 9000 compounds have been identified so far [PMID 16137727] that impart much of the color and flavor of fruits and vegetables. They exhibit a wide range of biological functions in higher plants such as UV protection, flower coloration, and antimicrobial a activity [PMID 11130659]. They also exhibit antioxidant and anticancer properties [PMID 12224601] [PMID 18645020]. The flavan-3-ol also referred to as flavanols represent a classs of flavonoids. They are the building blocks of condensed tannins. They exhibit numerous potentially beneficial medicinal properties. They show antioxidant and free radical scavenging [PMID 14733505], anticarcinogenic [PMID 11448533] and cardioprotective properties. It has recently been shown that epicatechin present in dark chocolate has potential to promote cardiovascular health in humans Flavan-3-ols exist in two sterioisofoms namely 2,3-trans-flavan-3-ols and 2,3-cis-flavan-3-ols. Anthocyanidin reductase converts anthocyanidins to their corresponding 2,3-cis-flavan-3-ols.
